# Nucleotide excision repair - Cyanobacterium sp. HL-69
KEGG pathway cyl03420
Organism: Cyanobacterium sp. HL-69 (Prokaryotes > Bacteria > Cyanobacteriota > Cyanobacterium)
The steps and any description are KEGG's general ones. This genome's genes are matched to them by orthology.
Class: Genetic Information Processing > Replication and repair

[Genes]
mfd (AA637_02320): transcription-repair coupling factor Mfd [K03723; EC 5.6.2.4]
uvrA (AA637_05270): excinuclease ABC subunit UvrA [K03701]
uvrB (AA637_00260): excinuclease ABC subunit UvrB [K03702]
uvrC (AA637_14655): excinuclease ABC subunit UvrC [K03703]
pcrA (AA637_00995): ATP-dependent DNA helicase PcrA [K03657; EC 5.6.2.4]
uvrD (AA637_09065): DNA helicase II / ATP-dependent DNA helicase PcrA [K03657; EC 5.6.2.4]
polA (AA637_03190): DNA polymerase I PolA [K02335; EC 2.7.7.7]
ligA (AA637_06720): DNA ligase (NAD+) LigA [K01972; EC 6.5.1.2]
